Organism: Avicennia marina
Source: MapMan bin assignment (PLAZA 5.0)

Genes assigned to this bin (1):
- MSTRG.882

MapMan bin: RNA biosynthesis > RNA polymerase III-dependent transcription > regulatory protein (MAF1)
Identifier: 15.4.7
Parent bin: RNA biosynthesis > RNA polymerase III-dependent transcription
